Organism: Alcaligenes faecalis ZD02, genome GCF_000967305.2 (Betaproteobacteria); 33 of 33 orthologous groups of one pathway present.

- RplA, Ribosomal protein L1 (COG0081): UZ73_RS19135 (WP_042489519.1, 231 aa)
- RplB, Ribosomal protein L2 (COG0090): UZ73_RS11005 (WP_042489246.1, 275 aa)
- RplC, Ribosomal protein L3 (COG0087): UZ73_RS10990 (WP_003803046.1, 224 aa)
- RplD, Ribosomal protein L4 (COG0088): UZ73_RS10995 (WP_009462425.1, 206 aa)
- RplE, Ribosomal protein L5 (COG0094): UZ73_RS11180 (WP_042489408.1, 179 aa)
- RplF, Ribosomal protein L6P/L9E (COG0097): UZ73_RS11195 (WP_042489402.1, 177 aa)
- RplI, Ribosomal protein L9 (COG0359): UZ73_RS05090 (WP_045931113.1, 151 aa)
- RplJ, Ribosomal protein L10 (COG0244): UZ73_RS19125 (WP_042489513.1, 174 aa)
- RplK, Ribosomal protein L11 (COG0080): UZ73_RS19140 (WP_009464323.1, 144 aa)
- RplL, Ribosomal protein L7/L12 (COG0222): UZ73_RS19120 (WP_003800851.1, 125 aa)
- RplM, Ribosomal protein L13 (COG0102): UZ73_RS13915 (WP_003801836.1, 142 aa)
- RplN, Ribosomal protein L14 (COG0093): UZ73_RS11170 (WP_003805375.1, 122 aa)
- RplO, Ribosomal protein L15 (COG0200): UZ73_RS11215 (WP_022983333.1, 146 aa)
- RplP, Ribosomal protein L16/L10AE (COG0197): UZ73_RS11025 (WP_003803033.1, 138 aa)
- RplQ, Ribosomal protein L17 (COG0203): UZ73_RS11255 (WP_003805334.1, 128 aa)
- RplR, Ribosomal protein L18 (COG0256): UZ73_RS11200 (WP_009459977.1, 117 aa)
- RplS, Ribosomal protein L19 (COG0335): UZ73_RS02290 (WP_003799181.1, 124 aa)
- RplT, Ribosomal protein L20 (COG0292): UZ73_RS18055 (WP_009454390.1, 119 aa)
- RplU, Ribosomal protein L21 (COG0261): UZ73_RS13650 (WP_003801901.1, 103 aa)
- RplV, Ribosomal protein L22 (COG0091): UZ73_RS11015 (WP_009462426.1, 109 aa)
- RplW, Ribosomal protein L23 (COG0089): UZ73_RS11000 (WP_003803043.1, 98 aa)
- RplX, Ribosomal protein L24 (COG0198): UZ73_RS11175 (WP_003805373.1, 106 aa)
- RplY, Ribosomal protein L25 (general stress protein Ctc) (COG1825): UZ73_RS07675 (WP_042483025.1, 199 aa)
- RpmA, Ribosomal protein L27 (COG0211): UZ73_RS13645 (WP_009460566.1, 86 aa)
- RpmB, Ribosomal protein L28 (COG0227): UZ73_RS03070 (WP_003802782.1, 78 aa)
- RpmC, Ribosomal protein L29 (COG0255): UZ73_RS11030 (WP_003803032.1, 63 aa)
- RpmD, Ribosomal protein L30/L7E (COG1841): UZ73_RS11210 (WP_003805366.1, 61 aa)
- RpmE, Ribosomal protein L31 (COG0254): UZ73_RS03030 (WP_003802796.1, 88 aa)
- RpmF, Ribosomal protein L32 (COG0333): UZ73_RS03345 (WP_003800968.1, 60 aa)
- RpmG, Ribosomal protein L33 (COG0267): UZ73_RS03075 (WP_003802781.1, 55 aa)
- RpmH, Ribosomal protein L34 (COG0230): UZ73_RS10735 (WP_003800771.1, 44 aa)
- RpmI, Ribosomal protein L35 (COG0291): UZ73_RS18050 (WP_003800367.1, 65 aa)
- RpmJ, Ribosomal protein L36 (COG0257): UZ73_RS11230 (WP_003805360.1, 37 aa)

Pathway or system: Ribosome 50S subunit.
